# Riboflavin metabolism - Methylacidiphilum caldifontis
KEGG pathway mcao00740
Organism: Methylacidiphilum caldifontis (Prokaryotes > Bacteria > Verrucomicrobiota > Methylacidiphilum)
Derived from the reference map by orthology, which does not show that the pathway is active here.
Class: Metabolism > Metabolism of cofactors and vitamins

Riboflavin biosynthesis, plants and bacteria, GTP => riboflavin/FMN/FAD (module M00125, partly present)
1. GTP => 2,5-Diamino-6-(5-phospho-D-ribosylamino)pyrimidin-4(3H)-one. GTP + 4 H2O <=> Formate + 2,5-Diamino-6-(5-phospho-D-ribosylamino)pyrimidin-4(3H)-one + 2 Orthophosphate (R00425, EC 3.5.4.25). Catalysed by 3,4-dihydroxy 2-butanone 4-phosphate synthase / GTP cyclohydrolase II: IT6_06260.
2. 2,5-Diamino-6-(5-phospho-D-ribosylamino)pyrimidin-4(3H)-one => 5-Amino-6-(5'-phosphoribosylamino)uracil. 2,5-Diamino-6-(5-phospho-D-ribosylamino)pyrimidin-4(3H)-one + H2O <=> 5-Amino-6-(5'-phosphoribosylamino)uracil + Ammonia (R03459, EC 3.5.4.26). Catalysed by diaminohydroxyphosphoribosylaminopyrimidine deaminase / 5-amino-6-(5-phosphoribosylamino)uracil reductase: ribD (IT6_09130).
3. 5-Amino-6-(5'-phosphoribosylamino)uracil => 5-Amino-6-(5'-phospho-D-ribitylamino)uracil. 5-Amino-6-(5'-phospho-D-ribitylamino)uracil + NADP+ <=> 5-Amino-6-(5'-phosphoribosylamino)uracil + NADPH + H+ (R03458, EC 1.1.1.193). Catalysed by diaminohydroxyphosphoribosylaminopyrimidine deaminase / 5-amino-6-(5-phosphoribosylamino)uracil reductase: ribD.
4. 5-Amino-6-(5'-phospho-D-ribitylamino)uracil => 5-Amino-6-(1-D-ribitylamino)uracil. Reaction R07280. No gene is listed for this step.
5. New starting compound: D-Ribulose 5-phosphate => L-3,4-Dihydroxybutan-2-one 4-phosphate. D-Ribulose 5-phosphate <=> L-3,4-Dihydroxybutan-2-one 4-phosphate + Formate (R07281, EC 4.1.99.12). Catalysed by 3,4-dihydroxy 2-butanone 4-phosphate synthase / GTP cyclohydrolase II: IT6_06260.
6. 5-Amino-6-(1-D-ribitylamino)uracil + L-3,4-Dihydroxybutan-2-one 4-phosphate => 6,7-Dimethyl-8-(D-ribityl)lumazine. 5-Amino-6-(1-D-ribitylamino)uracil + L-3,4-Dihydroxybutan-2-one 4-phosphate <=> 6,7-Dimethyl-8-(D-ribityl)lumazine + 2 H2O + Orthophosphate (R04457, EC 2.5.1.78). Catalysed by 6,7-dimethyl-8-ribityllumazine synthase: ribH (IT6_09115).
7. 6,7-Dimethyl-8-(D-ribityl)lumazine => Riboflavin. 2 6,7-Dimethyl-8-(D-ribityl)lumazine <=> Riboflavin + 5-Amino-6-(1-D-ribitylamino)uracil (R00066, EC 2.5.1.9). Catalysed by riboflavin synthase: IT6_06080.
8. Riboflavin => FMN. ATP + Riboflavin <=> ADP + FMN (R00549, EC 2.7.1.26). Catalysed by riboflavin kinase / FMN adenylyltransferase: IT6_05270.
9. FMN => FAD. ATP + FMN <=> Diphosphate + FAD (R00161, EC 2.7.7.2). Catalysed by riboflavin kinase / FMN adenylyltransferase: IT6_05270.

Further reactions
* Dimethylallyl phosphate + Reduced FMN => Prenylated FMNH2. Dimethylallyl phosphate + Reduced FMN <=> Prenylated FMNH2 + Orthophosphate (R11225, EC 2.5.1.129). Catalysed by flavin prenyltransferase: IT6_04380.
